Multi-process regulation > Rop-GTPase regulatory system > guanine nucleotide dissociation inhibitor (RopGDI)
Brassica oleracea, MapMan bin assignment (PLAZA 5.0)

Identifier: 27.4.4
Parent bin: Multi-process regulation > Rop-GTPase regulatory system

Genes assigned to this bin (8):
BolC9t54459H BolC5t34601H BolC8t52310H BolC1t05521H BolC8t49148H BolC9t54878H BolC5t29853H BolC3t16586H
